Pantothenate and CoA biosynthesis - Pandoraea norimbergensis
KEGG pathway pnr00770
Organism: Pandoraea norimbergensis (Prokaryotes > Bacteria > Betaproteobacteria > Pandoraea)
Derived from the reference map by orthology, which does not show that the pathway is active here.
Class: Metabolism > Metabolism of cofactors and vitamins

[Pantothenate biosynthesis, valine/L-aspartate => pantothenate (module M00119, complete in this genome)]
(1) L-Valine <=> 3-Methyl-2-oxobutanoic acid. L-Valine + 2-Oxoglutarate <=> 3-Methyl-2-oxobutanoic acid + L-Glutamate (R01214, EC 2.6.1.42). Catalysed by branched-chain amino acid aminotransferase: AT302_11525.
(2) 3-Methyl-2-oxobutanoic acid => 2-Dehydropantoate. 5,10-Methylenetetrahydrofolate + 3-Methyl-2-oxobutanoic acid + H2O <=> Tetrahydrofolate + 2-Dehydropantoate (R01226, EC 2.1.2.11). Catalysed by 3-methyl-2-oxobutanoate hydroxymethyltransferase: AT302_03080.
(3) 2-Dehydropantoate <=> (R)-Pantoate. (R)-Pantoate + NADP+ <=> 2-Dehydropantoate + NADPH + H+ (R02472, EC 1.1.1.169). Catalysed by 2-dehydropantoate 2-reductase: AT302_26225, AT302_06585.
(4) New starting compound: L-Aspartate => beta-Alanine. L-Aspartate <=> beta-Alanine + CO2 (R00489, EC 4.1.1.11). Catalysed by aspartate 1-decarboxylase: AT302_00615.
(5) (R)-Pantoate + beta-Alanine => Pantothenate. ATP + (R)-Pantoate + beta-Alanine <=> AMP + Diphosphate + Pantothenate (R02473, EC 6.3.2.1). Catalysed by pantoate--beta-alanine ligase: AT302_00610.

[Coenzyme A biosynthesis, pantothenate => CoA (module M00120, complete in this genome)]
(1) Pantothenate => D-4'-Phosphopantothenate. ATP + Pantothenate <=> ADP + D-4'-Phosphopantothenate (R03018, EC 2.7.1.33). Catalysed by type III pantothenate kinase: AT302_10440.
(2) D-4'-Phosphopantothenate => (R)-4'-Phosphopantothenoyl-L-cysteine. CTP + D-4'-Phosphopantothenate + L-Cysteine <=> CMP + Diphosphate + (R)-4'-Phosphopantothenoyl-L-cysteine (R04231, EC 6.3.2.5). Catalysed by phosphopantothenoylcysteine decarboxylase / phosphopantothenate---cysteine ligase: AT302_02720.
(3) (R)-4'-Phosphopantothenoyl-L-cysteine => Pantetheine 4'-phosphate. (R)-4'-Phosphopantothenoyl-L-cysteine <=> Pantetheine 4'-phosphate + CO2 (R03269, EC 4.1.1.36). Catalysed by phosphopantothenoylcysteine decarboxylase / phosphopantothenate---cysteine ligase: AT302_02720.
(4) Pantetheine 4'-phosphate <=> Dephospho-CoA. ATP + Pantetheine 4'-phosphate <=> Diphosphate + Dephospho-CoA (R03035, EC 2.7.7.3). Catalysed by pantetheine-phosphate adenylyltransferase: AT302_10995.
(5) Dephospho-CoA => CoA. ATP + Dephospho-CoA <=> ADP + CoA (R00130, EC 2.7.1.24). Catalysed by dephospho-CoA kinase: AT302_05185.

[Further reactions]
  3-Aminopropanal => beta-Alanine. 3-Aminopropanal + NAD+ + H2O <=> beta-Alanine + NADH + H+ (R00904, EC 1.2.1.3). Catalysed by aldehyde dehydrogenase (NAD+): AT302_21935, AT302_01220, AT302_00475, AT302_14985.
  CoA + Apo-[acyl-carrier protein] => Acyl-carrier protein + Adenosine 3',5'-bisphosphate. CoA + Apo-[acyl-carrier protein] <=> Adenosine 3',5'-bisphosphate + Acyl-carrier protein (R01625, EC 2.7.8.7, 2.7.8.-). Catalysed by holo-[acyl-carrier protein] synthase: AT302_03620; 4'-phosphopantetheinyl transferase: AT302_12400, AT302_20560.
  Pyruvate => (S)-2-Acetolactate. (S)-2-Acetolactate + CO2 <=> 2 Pyruvate (R00226, EC 2.2.1.6). Catalysed by acetolactate synthase I/II/III large subunit: AT302_18520, AT302_16990, AT302_01090; acetolactate synthase I/III small subunit: AT302_16995.
  (S)-2-Acetolactate => (R)-2,3-Dihydroxy-3-methylbutanoate. (R)-2,3-Dihydroxy-3-methylbutanoate + NADP+ <=> (S)-2-Acetolactate + NADPH + H+ (R04439, EC 1.1.1.86). Catalysed by ketol-acid reductoisomerase: AT302_17000.
  (R)-2,3-Dihydroxy-3-methylbutanoate => 3-Methyl-2-oxobutanoic acid. (R)-2,3-Dihydroxy-3-methylbutanoate <=> 3-Methyl-2-oxobutanoic acid + H2O (R04441, EC 4.2.1.9). Catalysed by dihydroxy-acid dehydratase: AT302_16290, AT302_00900, AT302_00905.
  5,6-Dihydrouracil => 3-Ureidopropionate. 5,6-Dihydrouracil + H2O <=> 3-Ureidopropionate (R02269, EC 3.5.2.2). Catalysed by dihydropyrimidinase: AT302_19825.
  3-Ureidopropionate => beta-Alanine. 3-Ureidopropionate + H2O <=> beta-Alanine + CO2 + Ammonia (R00905, EC 3.5.1.6). Catalysed by beta-ureidopropionase / N-carbamoyl-L-amino-acid hydrolase: AT302_08745, AT302_11475, AT302_25485, AT302_26985.
  Pantetheine => Pantetheine 4'-phosphate. ATP + Pantetheine <=> ADP + Pantetheine 4'-phosphate (R02971, EC 2.7.1.33). Catalysed by type III pantothenate kinase: AT302_10440.
  N-((R)-Pantothenoyl)-L-cysteine => (R)-4'-Phosphopantothenoyl-L-cysteine. ATP + N-((R)-Pantothenoyl)-L-cysteine <=> ADP + (R)-4'-Phosphopantothenoyl-L-cysteine (R04391, EC 2.7.1.33). Catalysed by type III pantothenate kinase: AT302_10440.

[Modules complete in this genome]
  Valine/isoleucine biosynthesis, pyruvate => valine / 2-oxobutanoate => isoleucine (M00019)
  Pantothenate biosynthesis, valine/L-aspartate => pantothenate (M00119)
  Coenzyme A biosynthesis, pantothenate => CoA (M00120)
